Organism: Chondrus crispus
Source: MapMan bin assignment (Mercator4 X4, Ensembl Plants 39)

Genes assigned to this bin (1):
- CHC_T00009300001 (SNF1-related serine threonine protein kinase catalytic subunit alpha KIN10)

MapMan bin: Multi-process regulation > SnRK1 metabolic regulator system > SnRK1 kinase complex > alpha catalytic subunit
Identifier: 27.3.1.1
Parent bin: Multi-process regulation > SnRK1 metabolic regulator system > SnRK1 kinase complex
